# Ribosome - Epargyreus clarus
KEGG pathway eclr03010
Organism: Epargyreus clarus (Eukaryotes > Animals > Insects > Lepidoptera)
Genes are placed on KEGG's reference pathway by orthology. The organism may not use every step.
Only part of this genome's gene assignments is listed here.
Class: Genetic Information Processing > Translation

Genes
* 140752891: 5.8S ribosomal RNA [K01986]
* mRpL10 (140748058): large subunit ribosomal protein L10 [K02864]
* RpL10Ab (140756213): large subunit ribosomal protein L10Ae [K02865]
* RpL10 (140753225): large subunit ribosomal protein L10e [K02866]
* mRpL11 (140742842): large subunit ribosomal protein L11 [K02867]
* RpL11 (140753791): large subunit ribosomal protein L11e [K02868]
* RpL12 (140752224): large subunit ribosomal protein L12e [K02870]
* RpL13 (140753262): large subunit ribosomal protein L13e [K02873]
* mRpL14 (140742632): large subunit ribosomal protein L14 [K02874]
* RpL14 (140755902): large subunit ribosomal protein L14e [K02875]
* mRpL15 (140747975): large subunit ribosomal protein L15 [K02876]
* RpL15 (140742310): large subunit ribosomal protein L15e [K02877]
* mRpL16 (140753422): large subunit ribosomal protein L16 [K02878]
* mRpL18 (140746113): large subunit ribosomal protein L18 [K02881]
* RpL18A (140744858): large subunit ribosomal protein L18Ae [K02882]
* RpL18 (140756105): large subunit ribosomal protein L18e [K02883]
* RpL19 (140755499): large subunit ribosomal protein L19e [K02885]
* mRpL20 (140750581): large subunit ribosomal protein L20 [K02887]
* mRpL21 (140753166): large subunit ribosomal protein L21 [K02888]
* RpL21 (140751593): large subunit ribosomal protein L21e [K02889]
* RpL22 (140744141): large subunit ribosomal protein L22e [K02891]
* mRpL23 (140749167): large subunit ribosomal protein L23 [K02892]
* RpL23A (140753204): large subunit ribosomal protein L23Ae [K02893]
* RpL23 (140748714): large subunit ribosomal protein L23e [K02894]
* mRpL24 (140755161): large subunit ribosomal protein L24 [K02895]
* RpL24-like (140749027): large subunit ribosomal protein L24e [K02896]
* RpL24 (140750380): large subunit ribosomal protein L24e [K02896]
* RpL26 (140745051): large subunit ribosomal protein L26e [K02898]
* mRpL27 (140751844): large subunit ribosomal protein L27 [K02899]
* RpL27A (140752010): large subunit ribosomal protein L27Ae [K02900]
* RpL27 (140757614): large subunit ribosomal protein L27e [K02901]
* mRpL28 (140752001): large subunit ribosomal protein L28 [K02902]
* RpL28 (140754335): large subunit ribosomal protein L28e [K02903]
* mRpL3 (140748087): large subunit ribosomal protein L3 [K02906]
* mRpL30 (140746905): large subunit ribosomal protein L30 [K02907]
* RpL30 (140747479): large subunit ribosomal protein L30e [K02908]
* RpL31 (140751699): large subunit ribosomal protein L31e [K02910]
* mRpL33 (140757005): large subunit ribosomal protein L33 [K02913]
* RpL34 (140754187): large subunit ribosomal protein L34e [K02915]
* RpL35A (140747137): large subunit ribosomal protein L35Ae [K02917]
* RpL35 (140747795): large subunit ribosomal protein L35e [K02918]
* RpL36 (140749097): large subunit ribosomal protein L36e [K02920]
* RpL37-1 (140750784): large subunit ribosomal protein L37e [K02922]
* RpL39 (140751683): large subunit ribosomal protein L39e [K02924]
* RpL3 (140747911): large subunit ribosomal protein L3e [K02925]
* RpL40 (140744459): ubiquitin-large subunit ribosomal protein L40e [K02927]
* RpL4 (140755402): large subunit ribosomal protein L4e [K02930]
* RpL6 (140750082): large subunit ribosomal protein L6e [K02934]
* RpL7A (140746974): large subunit ribosomal protein L7Ae [K02936]
* RpL8 (140747464): large subunit ribosomal protein L8e [K02938]
* mRpL9 (140742782): large subunit ribosomal protein L9 [K02939]
* RpL9 (140749490): large subunit ribosomal protein L9e [K02940]
* RpLP0 (140747187): large subunit ribosomal protein LP0 [K02941]
* RpLP1 (140747220): large subunit ribosomal protein LP1 [K02942]
* RpLP2 (140746450): large subunit ribosomal protein LP2 [K02943]
* RpS10b (140751685): small subunit ribosomal protein S10e [K02947]
* RpS11 (140755037): small subunit ribosomal protein S11e [K02949]
* mRpS12 (140757192): small subunit ribosomal protein S12 [K02950]
* RpS12 (140756767): small subunit ribosomal protein S12e [K02951]
* mRpS14 (140747219): small subunit ribosomal protein S14 [K02954]
* RpS14 (140750500): small subunit ribosomal protein S14e [K02955]
* RpS15A (140753308): small subunit ribosomal protein S15Ae [K02957]
* RpS15 (140749038): small subunit ribosomal protein S15e [K02958]
* RpS16 (140754304): small subunit ribosomal protein S16e [K02960]
* mRpS17 (140752174): small subunit ribosomal protein S17 [K02961]
* RpS17 (140749174): small subunit ribosomal protein S17e [K02962]
* mRpS18C (140745555): small subunit ribosomal protein S18 [K02963]
* 140746645: small subunit ribosomal protein S18 [K02963]
* mRpS18A (140757588): small subunit ribosomal protein S18 [K02963]
* RpS18 (140748002): small subunit ribosomal protein S18e [K02964]
* mRpS2 (140744071): small subunit ribosomal protein S2 [K02967]
* RpS20 (140756489): small subunit ribosomal protein S20e [K02969]
* mRpS21 (140749782): small subunit ribosomal protein S21 [K02970]
* RpS21 (140748676): small subunit ribosomal protein S21e [K02971]
* RpS24 (140744087): small subunit ribosomal protein S24e [K02974]
* RpS27A (140744710): ubiquitin-small subunit ribosomal protein S27Ae [K02977]
* RpS27 (140745438): small subunit ribosomal protein S27e [K02978]
* RpS28b (140756036): small subunit ribosomal protein S28e [K02979]
* RpS29 (140742756): small subunit ribosomal protein S29e [K02980]
* RpS2 (140751859): small subunit ribosomal protein S2e [K02981]
* RpS3A (140756882): small subunit ribosomal protein S3Ae [K02984]
* RpS3 (140754296): small ribosomal subunit protein uS3 [K02985]
* RpS4 (140750600): small subunit ribosomal protein S4e [K02987]
* mRpS5 (140742706): small subunit ribosomal protein S5 [K02988]
* mRpS6 (140751828): small subunit ribosomal protein S6 [K02990]
* RpS6 (140748939): small subunit ribosomal protein S6e [K02991]
* mRpS7 (140744346): small subunit ribosomal protein S7 [K02992]
* RpS7 (140756765): small subunit ribosomal protein S7e [K02993]
* RpS8 (140747249): small subunit ribosomal protein S8e [K02995]
* mRpS9 (140752487): small subunit ribosomal protein S9 [K02996]
* RpS9 (140752118): small subunit ribosomal protein S9e [K02997]
* sta (140744400): small subunit ribosomal protein SAe [K02998]
* Rack1 (140753666): guanine nucleotide-binding protein subunit beta-2-like 1 protein [K14753]
* mRpS23 (140744239): small subunit ribosomal protein S23 [K17402]
* mRpS25 (140746028): small subunit ribosomal protein S25 [K17404]
* mRpS26 (140745275): small subunit ribosomal protein S26 [K17405]
* mRpS29 (140755900): small subunit ribosomal protein S29 [K17408]
* mRpS30 (140748984): small subunit ribosomal protein S30 [K17409]
* mRpS31 (140750366): small subunit ribosomal protein S31 [K17410]
* mRpS33 (140744590): small subunit ribosomal protein S33 [K17411]
* mRpS35 (140755520): small subunit ribosomal protein S35 [K17413]
* 140757534: small subunit ribosomal protein S36 [K17414]
* mRpL37 (140742786): large subunit ribosomal protein L37 [K17418]
* mRpL38 (140749406): large subunit ribosomal protein L38 [K17419]
* mRpL39 (140756601): large subunit ribosomal protein L39 [K17420]
* mRpL41 (140754016): large subunit ribosomal protein L41 [K17422]
* mRpL43 (140751365): large subunit ribosomal protein L43 [K17424]
* mRpL46 (140749488): large subunit ribosomal protein L46 [K17427]
* mRpL49 (140756004): large subunit ribosomal protein L49 [K17430]
* mRpL50 (140753380): large subunit ribosomal protein L50 [K17431]
* mRpL54 (140755111): large subunit ribosomal protein L54 [K17435]
* mRpL55 (140750564): large subunit ribosomal protein L55 [K17436]
